Organism: Daucus carota subsp. Sativus
Source: CarrotCyc enzyme list, placed on PMN pathways by enzyme name (computationally predicted pathway/genome database)

Steps:
1. dioxygen + myo-inositol => aldehydo-D-glucuronate + H+ + H2O (EC 1.13.99.1)
   enzyme: myo-inositol oxygenase, encoded by DCAR_007599, DCAR_012018
2. D-glucopyranuronate + ATP => α-D-glucuronate 1-phosphate + ADP + H+ (EC 2.7.1.43)
   enzyme: glucuronokinase, encoded by DCAR_021732
3. H+ + α-D-glucuronate 1-phosphate + UTP <=> UDP-α-D-glucuronate + diphosphate (EC 2.7.7.44)
   enzyme: glucuronate-1-phosphate uridylyltransferase, encoded by DCAR_003592

Genes (4): DCAR_007599, DCAR_012018, DCAR_021732, DCAR_003592

The pathway described above is: UDP-α-D-glucuronate biosynthesis (from myo-inositol)

Identifier: PWY-4841
Synonyms: UDP-D-GlcA biosynthesis; UDP-D-glucuronic acid biosynthesis; inositol oxidation pathway
Pathway class: Cyclitol Degradation; UDP-sugar Biosynthesis
Linked pathways: UDP-α-D-glucuronate -> UDP-α-D-galacturonate biosynthesis I (from UDP-D-glucuronate) -> UDP-α-D-xylose biosynthesis
Evidence in the reference record: experimental
References: PMID 14976233, 15660207, 11554483, 5570433

Summary (from the reference record of this pathway):
General Background In plants, a large amount of the cell-wall biomass is derived from the precursor UDP-glucuronate (UDP-GlcA) through the complex interconversion of nucleotide sugars (for review see [PMID 15134748]). UDP-GlcA is converted to a number of other sugars including UDP-galacturonate, UDP-xylose and UDP-arabinose. UDP-GlcA is synthesized in plants via two independent routes. The more predominant route involves the direct oxidation of UDP-glucose by UDP-glucose dehydrogenase (see UDP-α-D-glucose + H2O + 2 NAD+ => UDP-α-D-glucuronate + 2 NADH + 3 H+). A second pathway (this pathway) however has been described in plants and relies on the oxygenation of myo-inositol. Free myo-inositol is synthesized from glucose-6-phosphate, phytate or acquired from exogenous sources. Key Notes on the Enzymes: Within the inositol oxygenase pathway, myo-inositol is converted into free GlcA by myo-inositol oxygenase (MIOX, EC 1.13.99.1). This enzyme is a key committing step in the pathway as it catalyzes the thermodynamically irreversible oxygenative cleavage of myo-inositol to GlcA. The second step of the pathway involves the conversion of GlcA into GlcA 1-phosphate. This reaction is catalyzed by a glucuronokinase in the presence of ATP and Mg2+. This catalytic activity has been reported in several plants (for example, Zea mays, Nicotiana tabacum, and Glycine max ). It was first characterized in more detail only in Phaseolus aureus and Lilium longifolium [PMID 192151, 13661996], but work on the latter enzyme eventually allowed for the identification of a full-length functional glucuronokinase in Arabidopsis thaliana [PMID 19951951]. The last step of the pathway is catalyzed by enzymes with UDP-glucuronate pyrophosphate activity. One enzyme partially purified from barley seedlings was shown to catalyze the conversion of GlcA 1-phosphate into UDP-GlcA [PMID 5570433]. The study of this enzyme suggested that the production of UDP-GlcA from myo-inositol might be the predominant route in young barley seedlings. A second enzyme isolated from pea sprouts was also shown to catalyze this reaction. Interestingly, this enzyme was able to convert a wide range of monosaccharides 1-phosphate to their activated UDP-sugar form. This enzyme was postulated to be involved in the formation of UDP-sugars at the end of salvage pathways in higher plants [PMID 15326166].
